GMP biosynthesis in Castellaniella defragrans 65Phen

Class: Purine metabolism. Proteins placed by automatic annotation (unreviewed entries).

Sub-pathway: GMP from XMP (L-Gln route)
Step 1 of 1: GMP synthase (glutamine-hydrolyzing) (EC 6.3.5.2). Genes: guaA (BN940_10991, W8WY56)
  XMP + L-glutamine + ATP + H2O = GMP + L-glutamate + AMP + diphosphate + 2 H(+) [RHEA:11680]
